Gluconeogenesis in Nocardioides piscis

Class: Carbohydrate biosynthesis. Proteins placed by automatic annotation (unreviewed entries).

Member: phosphoenolpyruvate carboxykinase (GTP) (EC 4.1.1.32). Genes: pckG (G7071_03925, A0A6G7YCR2), pckG (G7071_03945, A0A6G7YDI3)
  oxaloacetate + GTP = phosphoenolpyruvate + GDP + CO2 [RHEA:10388]
Member: fructose-bisphosphatase (EC 3.1.3.11). Genes: glpX (G7071_00785, A0A6G7YBP9)
  beta-D-fructose 1,6-bisphosphate + H2O = beta-D-fructose 6-phosphate + phosphate [RHEA:11064]
Member: triose-phosphate isomerase (EC 5.3.1.1). Genes: tpiA (G7071_15550, A0A6G7YL54)
  D-glyceraldehyde 3-phosphate = dihydroxyacetone phosphate [RHEA:18585]
